Multi-process regulation > calcium-dependent signalling > SnRK2-interacting calcium sensor activities > SCSsister-clade calcium sensor
Musa acuminata, MapMan bin assignment (PLAZA 5.0)

Identifier: 27.7.3.2
Parent bin: Multi-process regulation > calcium-dependent signalling > SnRK2-interacting calcium sensor activities

Genes assigned to this bin (1):
- Ma04_g14840
